N(7)-methylguanine-tRNA biosynthesis in Luteibacter rhizovicinus

Class: tRNA modification. Proteins placed by automatic annotation (unreviewed entries).

Member: tRNA (guanine(46)-N(7))-methyltransferase (EC 2.1.1.33). Genes: trmB (EC912_102335, A0A4R3YU44)
  guanosine(46) in tRNA + S-adenosyl-L-methionine = N(7)-methylguanosine(46) in tRNA + S-adenosyl-L-homocysteine [RHEA:42708]
